Protein neddylation in Patagioenas fasciata monilis

Class: Protein modification. Proteins placed by automatic annotation (unreviewed entries).

Other members. Genes: NAE1 (AV530_014945, A0A1V4K0E6), UBA3 (AV530_004342, A0A1V4K998)
